Organism: Aspergillus ibericus CBS 121593. Proteins placed by automatic annotation (unreviewed entries).

Sub-pathway: prephenate from chorismate
Step 1 of 1: chorismate mutase (EC 5.4.99.5). Genes: BO80DRAFT_466151 (A0A395GZR0)
  chorismate = prephenate [RHEA:13897]

Pathway: prephenate biosynthesis (metabolic intermediate biosynthesis) in Aspergillus ibericus CBS 121593.
